Organism: Halocella SP3-1, genome GCF_003953885.1 (Clostridia); 10 of 11 orthologous groups of one pathway present.

- IlvA, Threonine deaminase (COG1171; EC 4.3.1.19): D7D81_RS08235 (WP_125989012.1, 397 aa)
  L-threonine = 2-oxobutanoate + NH4(+)
- IlvB, Acetolactate synthase large subunit (COG0028; EC 2.2.1.6): D7D81_RS00265 (WP_286169998.1, 552 aa), D7D81_RS03570 (WP_286170165.1, 580 aa), D7D81_RS14745 (WP_125990815.1, 533 aa)
  2 pyruvate + H(+) = (2S)-2-acetolactate + CO2
- IlvH, Acetolactate synthase small subunit (COG0440; EC 2.2.1.6): D7D81_RS00260 (WP_125986216.1, 162 aa)
  2 pyruvate + H(+) = (2S)-2-acetolactate + CO2
- IlvC, Ketol-acid reductoisomerase (COG0059; EC 1.1.1.86): D7D81_RS00255 (WP_125986214.1, 329 aa)
  (1) (2R)-2,3-dihydroxy-3-methylbutanoate + NADP(+) = (2S)-2-acetolactate + NADPH + H(+). (2) (2R,3R)-2,3-dihydroxy-3-methylpentanoate + NADP(+) = (S)-2-ethyl-2-hydroxy-3-oxobutanoate + NADPH + H(+)
- IlvD, Dihydroxyacid dehydratase (COG0129; EC 4.2.1.9): D7D81_RS07300 (WP_125988709.1, 553 aa)
  (2R)-2,3-dihydroxy-3-methylbutanoate = 3-methyl-2-oxobutanoate + H2O
- LeuA, Isopropylmalate synthase (COG0119; EC 2.3.3.13): D7D81_RS00230 (WP_125986204.1, 527 aa), D7D81_RS00250 (WP_125986212.1, 505 aa), D7D81_RS06120 (WP_125988290.1, 352 aa), D7D81_RS18365 (WP_205739286.1, 522 aa)
  3-methyl-2-oxobutanoate + acetyl-CoA + H2O = (2S)-2-isopropylmalate + CoA + H(+)
- LeuC, 3-isopropylmalate dehydratase large subunit (COG0065; EC 4.2.1.33): D7D81_RS00245 (WP_125986210.1, 421 aa)
  (2R,3S)-3-isopropylmalate = (2S)-2-isopropylmalate
- LeuD, 3-isopropylmalate dehydratase small subunit (COG0066; EC 4.2.1.33): D7D81_RS00240 (WP_125986208.1, 163 aa)
  (2R,3S)-3-isopropylmalate = (2S)-2-isopropylmalate
- IlvE, Branched-chain amino acid aminotransferase (COG0115; EC 2.6.1.42): D7D81_RS13885 (WP_286169730.1, 355 aa)
  L-leucine + 2-oxoglutarate = 4-methyl-2-oxopentanoate + L-glutamate
- AspB, Alanine aminotransferase (COG0436; EC 2.6.1.2): D7D81_RS06565 (WP_125988446.1, 404 aa), D7D81_RS11685 (WP_286169622.1, 395 aa), D7D81_RS12830 (WP_125990496.1, 388 aa)
  L-alanine + 2-oxoglutarate = pyruvate + L-glutamate
Not found in this genome: TyrB (COG1448)

Pathway or system: Isoleucine, leucine, valine biosynthesis.
